A KEGG organism pathway
Organism: Sulfurimonas marina (Prokaryotes > Bacteria > Campylobacterota > Sulfurimonas)
The steps and any description are KEGG's general ones. This genome's genes are matched to them by orthology.
Only part of this genome's gene assignments is listed here.

[Reactions]
L-Glutamate => L-Glutamyl 5-phosphate. ATP + L-Glutamate <=> ADP + L-Glutamyl 5-phosphate (R00239, EC 2.7.2.11). Catalysed by glutamate 5-kinase: proB (FJR03_04195), proB (FJR03_10260).
L-Glutamyl 5-phosphate => L-Glutamate 5-semialdehyde. L-Glutamate 5-semialdehyde + Orthophosphate + NADP+ <=> L-Glutamyl 5-phosphate + NADPH + H+ (R03313, EC 1.2.1.41). Catalysed by glutamate-5-semialdehyde dehydrogenase: FJR03_04520.

Name of this pathway: Carbapenem biosynthesis - Sulfurimonas marina
KEGG pathway smax00332
Class: Metabolism > Biosynthesis of other secondary metabolites
